Bacterial chemotaxis - Cognaticolwellia beringensis
KEGG pathway cber02030
Organism: Cognaticolwellia beringensis (Prokaryotes > Bacteria > other Gammaproteobacteria > Cognaticolwellia)
Genes are placed on KEGG's reference pathway by orthology. The organism may not use every step.
Class: Cellular Processes > Cell motility

[Interactions and regulation (reference wiring, genes placed by orthology)]
* B5D82_01710 [cheA] activates B5D82_03790 [cheY]/B5D82_01700 [cheY]/B5D82_03260 [cheY], B5D82_01715 [cheB] and B5D82_01480 [cheV] by phosphorylation.
* B5D82_01715 [cheB] activates and inhibits B5D82_04890 [mcp] group (B5D82_04890 [mcp], B5D82_01345 [mcp], B5D82_14485 [mcp], B5D82_05930 [mcp], B5D82_06065 [mcp]) and B5D82_10765 [aer] by demethylation.
* B5D82_10765 [aer] activates the complex of B5D82_01735 [cheW]/B5D82_01740 [cheW] + B5D82_01710 [cheA].
* B5D82_04890 [mcp] group activates the complex of B5D82_01735 [cheW]/B5D82_01740 [cheW] + B5D82_01710 [cheA].
* B5D82_03790 [cheY]/B5D82_01700 [cheY]/B5D82_03260 [cheY] acts indirectly on the complex of fliN + B5D82_01645 [fliM] + B5D82_01615 [fliG].
* B5D82_03790 [cheY]/B5D82_01700 [cheY]/B5D82_03260 [cheY] dissociates from B5D82_11775 [cheC].
* The complex of fliN + B5D82_01645 [fliM] + B5D82_01615 [fliG] acts indirectly on the complex of motC/B5D82_00990 [motA] + motB/B5D82_01725 [motB].
* B5D82_01485 [cheR] activates and inhibits B5D82_04890 [mcp] group and B5D82_10765 [aer] by methylation.
* B5D82_01705 [cheZ] inhibits B5D82_03790 [cheY]/B5D82_01700 [cheY]/B5D82_03260 [cheY] by dephosphorylation.
* B5D82_10370 [cheX] inhibits B5D82_03790 [cheY]/B5D82_01700 [cheY]/B5D82_03260 [cheY] by dephosphorylation.
* fliN inhibits B5D82_03790 [cheY]/B5D82_01700 [cheY]/B5D82_03260 [cheY] by dephosphorylation.

[Genes]
* B5D82_04890: methyl-accepting chemotaxis protein [K03406]
* B5D82_01345: methyl-accepting chemotaxis protein [K03406]
* B5D82_14485: hypothetical protein [K03406]
* B5D82_05930: methyl-accepting chemotaxis protein [K03406]
* B5D82_06065: methyl-accepting chemotaxis protein [K03406]
* B5D82_10765: chemotaxis protein [K03776]
* B5D82_01710: chemotaxis protein CheA [K03407; EC 2.7.13.3]
* B5D82_01735: hypothetical protein [K03408]
* B5D82_01740: chemotaxis protein CheW [K03408]
* B5D82_03790: response regulator [K03413]
* B5D82_01700: response regulator [K03413]
* B5D82_03260: response regulator [K03413]
* B5D82_11775: chemotaxis protein [K03410]
* B5D82_01705: protein phosphatase [K03414]
* B5D82_10370: chemotaxis protein CheX [K03409]
* B5D82_01715: chemotaxis response regulator protein-glutamate methylesterase [K03412; EC 3.1.1.61, 3.5.1.44]
* B5D82_01480: chemotaxis protein CheV [K03415]
* B5D82_01485: chemotaxis protein CheR [K00575; EC 2.1.1.80]
* B5D82_01615: flagellar motor switch protein FliG [K02410]
* B5D82_01645: flagellar motor switch protein FliM [K02416]
* fliN (B5D82_01650): flagellar motor switch protein FliN [K02417]
* motC (B5D82_01720): flagellar motor protein [K02556]
* B5D82_00990: flagellar motor protein PomA [K02556]
* B5D82_01725: chemotaxis protein MotB [K02557]
* motB (B5D82_00995): flagellar motor protein MotB [K02557]
